Target: Ldlrap1
Organism: Mus musculus (translated from human by orthology)
Identifier: Q8C142
Protein name: Low density lipoprotein receptor adapter protein 1

Regulation collected from pathway and interaction resources:
- Atm (Serine-protein kinase ATM) acts on Ldlrap1 [SPIKE; PMID 17525332]
- Signalling regulators without a cited paper, each activates Ldlrap1: Ppp2ca, Ppp2r1a [Wang]
- Ar (Androgen receptor) regulates transcription of Ldlrap1 [HTRIdb; PMID 20610535]
- Esr2 (Estrogen receptor beta) regulates transcription of Ldlrap1 [PAZAR; PMID 21235772]
- Binding partners, no direction known: Ap2b1 [BioGRID, HINT, HPRD, HuRI, IntAct, SPIKE; PMID 12221107, 16516836, 16189514, 25416956, 27107012, 32296183]; Ldlr [HPRD, KEGG, Wang; PMID 12221107, 12746448]; Psd4 [HINT, HuRI, IntAct; PMID 25910212, 33961781, 32296183]; Stn1 [HINT, HuRI, IntAct; PMID 25910212, 33961781, 25416956, 32296183]